IMP biosynthesis via salvage pathway in Candidatus Nanopelagicus hibericus

Class: Purine metabolism. Proteins placed by automatic annotation (unreviewed entries).

Sub-pathway: IMP from hypoxanthine
Step 1 of 1: hypoxanthine phosphoribosyltransferase (EC 2.4.2.8). Genes: B1s21160_00235 (A0A249K7S5)
  GMP + diphosphate = guanine + 5-phospho-alpha-D-ribose 1-diphosphate [RHEA:25424]
  IMP + diphosphate = hypoxanthine + 5-phospho-alpha-D-ribose 1-diphosphate [RHEA:17973]
